# alpha-Linolenic acid metabolism - Mycolicibacterium fortuitum
KEGG pathway mft00592
Organism: Mycolicibacterium fortuitum (Prokaryotes > Bacteria > Actinomycetota > Mycolicibacterium)
Derived from the reference map by orthology, which does not show that the pathway is active here.
Class: Metabolism > Lipid metabolism

Reactions:
OPC8-CoA => trans-2-Enoyl-OPC8-CoA. OPC8-CoA + FAD <=> trans-2-Enoyl-OPC8-CoA + FADH2 (R07888, EC 1.3.3.6). Catalysed by acyl-CoA oxidase: XA26_38850.
3-Oxo-OPC8-CoA => OPC6-CoA. OPC6-CoA + Acetyl-CoA <=> CoA + 3-Oxo-OPC8-CoA (R07891, EC 2.3.1.16). Catalysed by acetyl-CoA acyltransferase: XA26_20050, XA26_25520, XA26_28200, XA26_42250, XA26_46290, XA26_47280, XA26_53060, XA26_53250.
OPC6-CoA => trans-2-Enoyl-OPC6-CoA. OPC6-CoA + FAD <=> trans-2-Enoyl-OPC6-CoA + FADH2 (R07892, EC 1.3.3.6). Catalysed by acyl-CoA oxidase: XA26_38850.
3-Oxo-OPC6-CoA => OPC4-CoA. OPC4-CoA + Acetyl-CoA <=> CoA + 3-Oxo-OPC6-CoA (R07895, EC 2.3.1.16). Catalysed by acetyl-CoA acyltransferase: XA26_20050, XA26_25520, XA26_28200, XA26_42250, XA26_46290, XA26_47280, XA26_53060, XA26_53250.
OPC4-CoA => trans-2-Enoyl-OPC4-CoA. OPC4-CoA + FAD <=> trans-2-Enoyl-OPC4-CoA + FADH2 (R07896, EC 1.3.3.6). Catalysed by acyl-CoA oxidase: XA26_38850.
3-Oxo-OPC4-CoA => (+)-7-Isojasmonic acid CoA. (+)-7-Isojasmonic acid CoA + Acetyl-CoA <=> CoA + 3-Oxo-OPC4-CoA (R07899, EC 2.3.1.16). Catalysed by acetyl-CoA acyltransferase: XA26_20050, XA26_25520, XA26_28200, XA26_42250, XA26_46290, XA26_47280, XA26_53060, XA26_53250.
